# DNA damage response > mismatch repair (MMR) > MSH2-x mismatch repair heterodimer components

Organism: Cenchrus purpureus
Source: MapMan bin assignment (PLAZA 5.0)

DNA damage response > mismatch repair (MMR) > MSH2-x mismatch repair heterodimer components > component MSH2 (2):
GWHGAORA002508 GWHGAORA037424

DNA damage response > mismatch repair (MMR) > MSH2-x mismatch repair heterodimer components > component MSH3 (2):
- GWHGAORA020757
- GWHGAORA063688

DNA damage response > mismatch repair (MMR) > MSH2-x mismatch repair heterodimer components > component MSH6 (2):
- GWHGAORA064807
- GWHGAORA008173

DNA damage response > mismatch repair (MMR) > MSH2-x mismatch repair heterodimer components > component MSH7 (2):
GWHGAORA033875, GWHGAORA041087

Identifier: 14.7.1
Parent bin: DNA damage response > mismatch repair (MMR)
Child terms with annotated genes: DNA damage response > mismatch repair (MMR) > MSH2-x mismatch repair heterodimer components > component MSH2 (2); DNA damage response > mismatch repair (MMR) > MSH2-x mismatch repair heterodimer components > component MSH3 (2); DNA damage response > mismatch repair (MMR) > MSH2-x mismatch repair heterodimer components > component MSH6 (2); DNA damage response > mismatch repair (MMR) > MSH2-x mismatch repair heterodimer components > component MSH7 (2)
